# C5-Branched dibasic acid metabolism - Vreelandella sp. SM1641
KEGG pathway vrs00660
Organism: Vreelandella sp. SM1641 (Prokaryotes > Bacteria > other Gammaproteobacteria > Vreelandella)
Projected from a reference pathway through KEGG orthologs, so not all of it need apply to this organism.
Class: Metabolism > Carbohydrate metabolism

## Isoleucine biosynthesis, pyruvate => 2-oxobutanoate (module M00535, partly present)
(1) Pyruvate => (R)-2-Methylmalate. Reaction R07399. No gene is listed for this step.
(2) (R)-2-Methylmalate <=> 2-Methylmaleate. (R)-2-Methylmalate <=> 2-Methylmaleate + H2O (R03896, EC 4.2.1.35). Catalysed by 3-isopropylmalate/(R)-2-methylmalate dehydratase large subunit: leuC (V8F66_12010); 3-isopropylmalate/(R)-2-methylmalate dehydratase small subunit: leuD (V8F66_12005).
(3) 2-Methylmaleate <=> D-erythro-3-Methylmalate. 2-Methylmaleate + H2O <=> D-erythro-3-Methylmalate (R03898, EC 4.2.1.35). Catalysed by 3-isopropylmalate/(R)-2-methylmalate dehydratase large subunit: leuC; 3-isopropylmalate/(R)-2-methylmalate dehydratase small subunit: leuD.
(4) D-erythro-3-Methylmalate <=> 2-Oxobutanoate. 2-Oxobutanoate + CO2 + NADH + H+ <=> D-erythro-3-Methylmalate + NAD+ (R00994, EC 1.1.1.85). Catalysed by 3-isopropylmalate dehydrogenase: leuB (V8F66_12000).

## Further reactions
Pyruvate => Parapyruvate. Parapyruvate <=> 2 Pyruvate (R00008, EC 4.1.3.17). Catalysed by 4-hydroxy-4-methyl-2-oxoglutarate aldolase: V8F66_21090.
Pyruvate => (S)-2-Acetolactate. (S)-2-Acetolactate + CO2 <=> 2 Pyruvate (R00226, EC 2.2.1.6). Catalysed by acetolactate synthase I/II/III large subunit: V8F66_17465, V8F66_17955, V8F66_19695; acetolactate synthase I/III small subunit: ilvN (V8F66_17460).
Itaconate <=> Itaconyl-CoA. ATP + Itaconate + CoA <=> ADP + Orthophosphate + Itaconyl-CoA (R02404, EC 6.2.1.5). Catalysed by succinyl-CoA synthetase alpha subunit: sucD (V8F66_05890); succinyl-CoA synthetase beta subunit: sucC (V8F66_05885).
